tRNA modification in Methylacidiphilum infernorum V4

Genome GCF_000019665.1 (Verrucomicrobiota); 29 of 67 orthologous groups present.

- MiaA, tRNA A37 N6-isopentenylltransferase MiaA (COG0324; EC 2.5.1.75): MINF_RS00990 (WP_012462563.1, 329 aa)
- MiaB, tRNA A37 methylthiotransferase MiaB (COG0621; EC 2.8.4.3): MINF_RS01960 (WP_012462775.1, 445 aa), MINF_RS03210 (WP_012463056.1, 467 aa)
- TsaB, tRNA A37 threonylcarbamoyladenosine modification protein TsaB (COG1214): MINF_RS00315 (WP_012462413.1, 191 aa)
- TsaC, tRNA A37 threonylcarbamoyladenosine synthetase subunit TsaC/SUA5/YrdC (COG0009; EC 2.7.7.87): MINF_RS00715 (WP_012462501.1, 324 aa)
- TsaD, tRNA A37 threonylcarbamoyltransferase TsaD (COG0533; EC 2.3.1.234): MINF_RS06055 (WP_048810485.1, 351 aa)
- TsaE, tRNA A37 threonylcarbamoyladenosine biosynthesis protein TsaE (COG0802): MINF_RS00320 (WP_012462414.1, 141 aa)
- TrmB, tRNA G46 N7-methylase TrmB (COG0220; EC 2.1.1.33): MINF_RS09965 (WP_012464598.1, 212 aa)
- TrmD, tRNA G37 N-methylase TrmD (COG0336; EC 2.1.1.228): MINF_RS05690 (WP_012463610.1, 232 aa)
- MnmA, tRNA U34 2-thiouridine synthase MnmA/TrmU, contains the PP-loop ATPase domain (COG0482; EC 2.8.1.13): MINF_RS04655 (WP_048810159.1, 365 aa)
- MnmE, tRNA U34 5-carboxymethylaminomethyl modifying GTPase MnmE/TrmE (COG0486): MINF_RS00580 (WP_012462469.1, 441 aa)
- MnmG, tRNA U34 5-carboxymethylaminomethyl modifying enzyme MnmG/GidA (COG0445): MINF_RS10515 (WP_048810564.1, 619 aa)
- PcnB, tRNA nucleotidyltransferase/poly(A) polymerase (COG0617; EC 2.7.7.72): MINF_RS09560 (WP_012464508.1, 443 aa)
- QueA, S-adenosylmethionine:tRNA-ribosyltransferase-isomerase (queuine synthetase) (COG0809; EC 2.4.99.17): MINF_RS07455 (WP_012464018.1, 337 aa)
- QueD, 6-pyruvoyl-tetrahydropterin synthase (COG0720; EC 4.1.2.50): MINF_RS05775 (WP_048810481.1, 120 aa)
- QueE, 7-carboxy-7-deazaguanine synthase NrdG/QueE (COG0602; EC:4.3.99.3): MINF_RS05750 (WP_148205159.1, 228 aa)
- Gcd14, tRNA A58 N-methylase Trm61 (COG2519; EC 2.1.1.220): MINF_RS10090 (WP_187146942.1, 291 aa)
- TadA, tRNA(Arg) A34 adenosine deaminase TadA (COG0590; EC 3.5.4.33): MINF_RS00170 (WP_012462382.1, 168 aa), MINF_RS05560 (WP_148205156.1, 153 aa), MINF_RS09595 (WP_012464518.1, 173 aa), MINF_RS10175 (WP_012464653.1, 159 aa)
- RluF, tRNA(Tyr)-35 pseudouridylate synthase RluF (COG1187): MINF_RS10635 (WP_012464761.1, 256 aa)
- Tgt, Queuine/archaeosine tRNA-ribosyltransferase (COG0343; EC 2.4.2.29): MINF_RS08580 (WP_012464274.1, 378 aa)
- TilS, tRNA(Ile)-lysidine synthase TilS/MesJ or tRNA-C32 2-thiocytidine synthase TtcA (COG0037; EC 6.3.4.19;EC 2.8.1.-): MINF_RS10630 (WP_012464760.1, 307 aa)
- TrmA, tRNA/tmRNA/rRNA uracil-C5-methylase, TrmA/RlmC/RlmD family (COG2265; EC 2.1.1.35;EC 2.1.1.189;EC 2.1.1.190): MINF_RS00605 (WP_012462475.1, 361 aa)
- TrmFO, Folate-dependent tRNA-U54 methylase TrmFO/GidA (COG1206; EC 2.1.1.74): MINF_RS09950 (WP_012464595.1, 445 aa)
- CmoB, tRNA-U34 carboxymethyltransferase CmoB (COG0500; EC 2.5.1.-): MINF_RS04850 (WP_012463425.1, 219 aa), MINF_RS09135 (WP_048810326.1, 541 aa), MINF_RS10140 (WP_012464639.1, 221 aa)
- CmoM, tRNA-U34 5-carboxymethoxyuridine methylase CmoM (COG2227; EC:2.1.1.-): MINF_RS01525 (WP_012462679.1, 321 aa), MINF_RS02230 (WP_048810059.1, 416 aa), MINF_RS02505 (WP_012462904.1, 360 aa), MINF_RS07830 (WP_012464107.1, 256 aa)
- TapT, tRNA-U47 aminocarboxypropyltransferase TapT (COG1187; EC:2.5.1.25): MINF_RS10635 (WP_012464761.1, 256 aa)
- TrmL, tRNA(Leu) C34 or U34 (ribose-2'-O)-methylase TrmL, contains SPOUT domain (COG0219; EC 2.1.1.207): MINF_RS10000 (WP_048810358.1, 157 aa)
- TrmR, tRNA 5-hydroxyU34 O-methylase TrmR/YrrM (COG4122; EC 2.1.1.-): MINF_RS00840 (WP_012462529.1, 220 aa), MINF_RS01610 (WP_012462697.1, 247 aa), MINF_RS02410 (WP_012462878.1, 274 aa), MINF_RS09115 (WP_012464398.1, 288 aa)
- TruA, tRNA-U38,U39,U40 pseudouridine synthase TruA (COG0101; EC 5.4.99.12): MINF_RS10020 (WP_012464609.1, 255 aa)
- TruB, tRNA-U55 pseudouridine synthase TruB (COG0130; EC 5.4.99.25): MINF_RS09455 (WP_012464482.1, 237 aa)
Not found in this genome: DusA (COG0042), MiaE (COG4445), TcdA (COG1179), Bud32 (COG3642), Pcc1 (COG2892), Trm11 (COG1041), MnmC (COG4121), QueC (COG0603), QueFC (COG0780), QueG (COG1600), CCA1 (COG1746), Cgi121 (COG1617), Pus10 (COG1258), SEN2 (COG1676), SelU (COG2603), SpoU (COG0566), Tan1 (COG1818), Thg1 (COG4021), TiaS (COG1571), TmcA (COG1444), TmcAL (COG1323), Trl1 (COG5324), Trm4 (COG0144), Trm5 (COG2520), Trm7 (COG0293), TrmJ (COG0565), Dcm (COG0270), TrmK (COG2384), TrmN6 (COG4123), TrmO (COG1720), TrmY (COG1901), Trm1 (COG1867), Trm10 (COG2419), Trm14 (COG0116), TruD (COG0585), Tyw1 (COG0731), Tyw3 (COG1590),  (COG2117)
